MapMan bin: Protein homeostasis > ubiquitin-proteasome system > ubiquitin-fold protein deconjugation > ubiquitin deconjugation > UBP deubiquitinase activities > deubiquitinase (UBP25)
Species: Oryza alta
Database: MapMan bin assignment (PLAZA 5.0)
Identifier: 19.2.3.1.1.10
Parent bin: Protein homeostasis > ubiquitin-proteasome system > ubiquitin-fold protein deconjugation > ubiquitin deconjugation > UBP deubiquitinase activities

Genes assigned to this bin (1):
- GWHGAZTO035656
